# Glycolysis / Gluconeogenesis - Nitrosopumilus zosterae
KEGG pathway nzt00010
Organism: Nitrosopumilus zosterae (Prokaryotes > Archaea > Nitrososphaerota > Nitrosopumilus)
Projected from a reference pathway through KEGG orthologs, so not all of it need apply to this organism.
Class: Metabolism > Carbohydrate metabolism

Glycolysis is the process of converting glucose into pyruvate and generating small amounts of ATP (energy) and NADH (reducing power). It is a central pathway that produces important precursor metabolites: six-carbon compounds of glucose-6P and fructose-6P and three-carbon compounds of glycerone-P, glyceraldehyde-3P, glycerate-3P, phosphoenolpyruvate, and pyruvate. Acetyl-CoA, another important precursor metabolite, is produced by oxidative decarboxylation of pyruvate. When the enzyme genes of this pathway are examined in completely sequenced genomes, the reaction steps of three-carbon compounds from glycerone-P to pyruvate form a conserved core module, which is found in almost all organisms and which sometimes contains operon structures in bacterial genomes. Gluconeogenesis is a synthesis pathway of glucose from noncarbohydrate precursors. It is essentially a reversal of glycolysis with minor variations of alternative paths.

## Gluconeogenesis, oxaloacetate => fructose-6P (module M00003, complete in this genome)
(1) Oxaloacetate => Phosphoenolpyruvate. ATP + Oxaloacetate <=> ADP + Phosphoenolpyruvate + CO2 (R00341, EC 4.1.1.49). Catalysed by phosphoenolpyruvate carboxykinase (ATP): NZOSNM25_001646.
(2) Phosphoenolpyruvate <=> 2-Phospho-D-glycerate. 2-Phospho-D-glycerate <=> Phosphoenolpyruvate + H2O (R00658, EC 4.2.1.11). Catalysed by enolase 1/2/3: NZOSNM25_001723.
(3) 2-Phospho-D-glycerate <=> 3-Phospho-D-glycerate (R01518, EC 5.4.2.11, 5.4.2.12). Catalysed by 2,3-bisphosphoglycerate-dependent phosphoglycerate mutase: NZOSNM25_001911; 2,3-bisphosphoglycerate-independent phosphoglycerate mutase: NZOSNM25_001476.
(4) 3-Phospho-D-glycerate <=> 3-Phospho-D-glyceroyl phosphate. ATP + 3-Phospho-D-glycerate <=> ADP + 3-Phospho-D-glyceroyl phosphate (R01512, EC 2.7.2.3). Catalysed by phosphoglycerate kinase: NZOSNM25_001517.
(5) 3-Phospho-D-glyceroyl phosphate <=> D-Glyceraldehyde 3-phosphate. D-Glyceraldehyde 3-phosphate + Orthophosphate + NAD+ <=> 3-Phospho-D-glyceroyl phosphate + NADH + H+ (R01061, EC 1.2.1.59). Catalysed by glyceraldehyde-3-phosphate dehydrogenase (NAD(P)+) (phosphorylating): NZOSNM25_001104. Alternatively: D-Glyceraldehyde 3-phosphate + Orthophosphate + NADP+ <=> 3-Phospho-D-glyceroyl phosphate + NADPH + H+ (R01063, EC 1.2.1.59). Catalysed by glyceraldehyde-3-phosphate dehydrogenase (NAD(P)+) (phosphorylating): NZOSNM25_001104.
(6) D-Glyceraldehyde 3-phosphate <=> Glycerone phosphate (R01015, EC 5.3.1.1). Catalysed by triosephosphate isomerase (TIM): NZOSNM25_000930.
(7) Glycerone phosphate + D-Glyceraldehyde 3-phosphate <=> D-Fructose 1,6-bisphosphate. D-Fructose 1,6-bisphosphate <=> Glycerone phosphate + D-Glyceraldehyde 3-phosphate (R01068, EC 4.1.2.13). Catalysed by fructose 1,6-bisphosphate aldolase/phosphatase: NZOSNM25_000839; fructose-bisphosphate aldolase / 2-amino-3,7-dideoxy-D-threo-hept-6-ulosonate synthase: NZOSNM25_001459.
(8) D-Fructose 1,6-bisphosphate => D-Fructose 6-phosphate. D-Fructose 1,6-bisphosphate + H2O <=> D-Fructose 6-phosphate + Orthophosphate (R00762, EC 3.1.3.11). Catalysed by fructose 1,6-bisphosphate aldolase/phosphatase: NZOSNM25_000839.

## Further reactions
* alpha-D-Glucose 6-phosphate <=> D-Fructose 6-phosphate (R13199, EC 5.3.1.9). Catalysed by glucose/mannose-6-phosphate isomerase: NZOSNM25_001937.
* Pyruvate <=> Acetyl-CoA. 2 Reduced ferredoxin + Acetyl-CoA + CO2 + 2 H+ <=> 2 Oxidized ferredoxin + Pyruvate + CoA (R01196, EC 1.2.7.11). Catalysed by 2-oxoglutarate/2-oxoacid ferredoxin oxidoreductase subunit alpha: NZOSNM25_001609; 2-oxoglutarate/2-oxoacid ferredoxin oxidoreductase subunit beta: NZOSNM25_001608.
* alpha-D-Glucose 6-phosphate <=> beta-D-Glucose 6-phosphate (R02739, EC 5.3.1.9). Catalysed by glucose/mannose-6-phosphate isomerase: NZOSNM25_001937.
* alpha-D-Glucose 6-phosphate <=> beta-D-Fructose 6-phosphate (R02740, EC 5.3.1.9). Catalysed by glucose/mannose-6-phosphate isomerase: NZOSNM25_001937.
* Pyruvate <=> Phosphoenolpyruvate. ATP + Pyruvate + Orthophosphate <=> AMP + Phosphoenolpyruvate + Diphosphate (R00206, EC 2.7.9.1). Catalysed by pyruvate, orthophosphate dikinase: NZOSNM25_000929.
* Acetate => Acetyl-CoA. ATP + Acetate + CoA <=> AMP + Diphosphate + Acetyl-CoA (R00235, EC 6.2.1.1). Catalysed by acetyl-CoA synthetase: NZOSNM25_001058, NZOSNM25_001250.
* Ethanol <=> Acetaldehyde. Ethanol + NAD+ <=> Acetaldehyde + NADH + H+ (R00754, EC 1.1.1.1). Catalysed by alcohol dehydrogenase, propanol-preferring: NZOSNM25_000634, NZOSNM25_001492.
* D-Glucose 1-phosphate <=> alpha-D-Glucose 6-phosphate (R00959, EC 5.4.2.2). Catalysed by phosphomannomutase / phosphoglucomutase: NZOSNM25_001844.

## Modules complete in this genome
* Gluconeogenesis, oxaloacetate => fructose-6P (M00003)
